# Sulfur relay system - Campylobacter porcelli
KEGG pathway camy04122
Organism: Campylobacter porcelli (Prokaryotes > Bacteria > Campylobacterota > Campylobacter)
Projected from a reference pathway through KEGG orthologs, so not all of it need apply to this organism.
Class: Genetic Information Processing > Folding, sorting and degradation

[Interactions and regulation (reference wiring, genes placed by orthology)]
moaD activates moaE.
thiS activates thiF.

[Genes]
mnmA (CSUIS_1389): tRNA-uridine 2-sulfurtransferase [K00566; EC 2.8.1.13]
CSUIS_1529: tRNA-uridine 2-sulfurtransferase [K00566; EC 2.8.1.13]
thiF (CSUIS_1035): sulfur carrier protein ThiS adenylyltransferase [K03148; EC 2.7.7.73]
thiS (CSUIS_0379): sulfur carrier protein [K03154]
moaE (CSUIS_0093): molybdopterin synthase catalytic subunit [K03635; EC 2.8.1.12]
moaD (CSUIS_0094): sulfur-carrier protein [K03636]
moaC (CSUIS_1585): cyclic pyranopterin monophosphate synthase [K03637; EC 4.6.1.17]
moaA (CSUIS_1423): GTP 3',8-cyclase [K03639; EC 4.1.99.22]
mogA (CSUIS_0843): molybdopterin adenylyltransferase [K03831; EC 2.7.7.75]
iscS (CSUIS_0077): cysteine desulfurase [K04487; EC 2.8.1.7]
